Pentose and glucuronate interconversions - Algoriphagus sp. NBT04N3
KEGG pathway algo00040
Organism: Algoriphagus sp. NBT04N3 (Prokaryotes > Bacteria > Bacteroidota > Algoriphagus)
Genes are placed on KEGG's reference pathway by orthology. The organism may not use every step.
Class: Metabolism > Carbohydrate metabolism

[Galacturonate degradation, bacteria, galacturonate => pyruvate + glyceraldehyde-3P (module M00631, complete in this genome)]
1) D-Galacturonate <=> D-Tagaturonate (R01983, EC 5.3.1.12). Catalysed by glucuronate isomerase: uxaC (GYM62_08635).
2) D-Tagaturonate => D-Altronate. D-Altronate + NAD+ <=> D-Tagaturonate + NADH + H+ (R02555, EC 1.1.1.58). Catalysed by tagaturonate reductase: GYM62_00965.
3) D-Altronate => 2-Dehydro-3-deoxy-D-gluconate. D-Altronate <=> 2-Dehydro-3-deoxy-D-gluconate + H2O (R01540, EC 4.2.1.7). Catalysed by altronate hydrolase: GYM62_00970.
4) 2-Dehydro-3-deoxy-D-gluconate <=> 2-Dehydro-3-deoxy-6-phospho-D-gluconate. ATP + 2-Dehydro-3-deoxy-D-gluconate <=> ADP + 2-Dehydro-3-deoxy-6-phospho-D-gluconate (R01541, EC 2.7.1.45). Catalysed by 2-dehydro-3-deoxygluconokinase: GYM62_06795.
5) 2-Dehydro-3-deoxy-6-phospho-D-gluconate <=> Pyruvate + D-Glyceraldehyde 3-phosphate. 2-Dehydro-3-deoxy-6-phospho-D-gluconate <=> D-Glyceraldehyde 3-phosphate + Pyruvate (R05605, EC 4.1.2.14). Catalysed by 2-dehydro-3-deoxyphosphogluconate aldolase / (4S)-4-hydroxy-2-oxoglutarate aldolase: GYM62_06800.

[Further reactions]
- UDP-glucose <=> UDP-glucuronate. UDP-glucose + H2O + 2 NAD+ <=> UDP-glucuronate + 2 NADH + 2 H+ (R00286, EC 1.1.1.22). Catalysed by UDPglucose 6-dehydrogenase: GYM62_03675.
- D-Glucuronate <=> L-Gulonate. L-Gulonate + NADP+ <=> D-Glucuronate + NADPH + H+ (R01481, EC 1.1.1.2). Catalysed by alcohol dehydrogenase (NADP+): GYM62_05780.
- D-Xylulose <=> D-Xylulose 5-phosphate. ATP + D-Xylulose <=> ADP + D-Xylulose 5-phosphate (R01639, EC 2.7.1.17). Catalysed by xylulokinase: GYM62_05710.
- D-Glucuronate <=> D-Fructuronate (R01482, EC 5.3.1.12). Catalysed by glucuronate isomerase: uxaC.
- D-Mannonate <=> 2-Dehydro-3-deoxy-D-gluconate. D-Mannonate <=> 2-Dehydro-3-deoxy-D-gluconate + H2O (R05606, EC 4.2.1.8). Catalysed by mannonate dehydratase: uxuA (GYM62_08645).
- 2-Dehydro-3-deoxy-D-xylonate => 2,5-Dioxopentanoate. 2-Dehydro-3-deoxy-D-xylonate <=> 2,5-Dioxopentanoate + H2O (R09186, EC 4.2.1.141). Catalysed by 2-dehydro-3-deoxy-D-arabinonate dehydratase: GYM62_17245.
- 2,5-Dioxopentanoate => 2-Oxoglutarate. 2,5-Dioxopentanoate + NADP+ + H2O <=> 2-Oxoglutarate + NADPH + H+ (R00264, EC 1.2.1.26). Catalysed by 2,5-dioxopentanoate dehydrogenase: GYM62_15735.
- D-Xylose <=> D-Xylulose (R01432, EC 5.3.1.5). Catalysed by xylose isomerase: xylA (GYM62_05715).
- D-Ribulose 5-phosphate <=> D-Xylulose 5-phosphate (R01529, EC 5.1.3.1). Catalysed by ribulose-phosphate 3-epimerase: GYM62_05800.

[Modules complete in this genome]
- Galacturonate degradation, bacteria, galacturonate => pyruvate + glyceraldehyde-3P (M00631)
